Organism: Saccharomyces cerevisiae S288C

Components:
RTC6 (Large ribosomal subunit protein bL36m, UniProt O14464)
MRP7 (Large ribosomal subunit protein bL27m, UniProt P12687)
MRPL31 (Large ribosomal subunit protein mL60, UniProt P14063)
MRPL33 (Large ribosomal subunit protein uL30m, UniProt P20084)
MRPL8 (Large ribosomal subunit protein bL17m, UniProt P22353)
MRPL20 (Large ribosomal subunit protein mL58, UniProt P22354)
MRPL25 (Large ribosomal subunit protein mL59, UniProt P23369)
MRPL32 (Large ribosomal subunit protein bL32m, UniProt P25348)
IMG1 (Large ribosomal subunit protein bL19m, UniProt P25626)
IMG2 (Large ribosomal subunit protein mL49, UniProt P25642)
PAT1 (Deadenylation-dependent mRNA-decapping factor PAT1, UniProt P25644)
MRPL9 (Large ribosomal subunit protein uL3m, UniProt P31334)
MRP20 (Large ribosomal subunit protein uL23m, UniProt P32387)
MRP49 (Large ribosomal subunit protein mL61, UniProt P32388)
RML2 (Large ribosomal subunit protein uL2m, UniProt P32611)
MRPL6 (Large ribosomal subunit protein uL6m, UniProt P32904)
MRPL38 (Large ribosomal subunit protein uL14m, UniProt P35996)
MRPL3 (Large ribosomal subunit protein mL44, UniProt P36516)
MRPL4 (Large ribosomal subunit protein uL29m, UniProt P36517)
MRPL7 (Large ribosomal subunit protein uL5m, UniProt P36519)
MRPL10 (Large ribosomal subunit protein uL15m, UniProt P36520)
MRPL11 (Large ribosomal subunit protein uL10m, UniProt P36521)
MRPL15 (Large ribosomal subunit protein mL57, UniProt P36523)
MRPL24 (Large ribosomal subunit protein bL28m, UniProt P36525)
MRPL27 (Large ribosomal subunit protein mL41, UniProt P36526)
MRPL28 (Large ribosomal subunit protein mL40, UniProt P36527)
MRPL17 (Large ribosomal subunit protein mL46, UniProt P36528)
MRPL36 (Large ribosomal subunit protein bL31m, UniProt P36531)
MRPL37 (Large ribosomal subunit protein mL54, UniProt P36532)
MRPL39 (Large ribosomal subunit protein bL33m, UniProt P36533)
MRPL40 (Large ribosomal subunit protein uL24m, UniProt P36534)
MRPL16 (Large ribosomal subunit protein uL16m, UniProt P38064)
MRPL49 (Large ribosomal subunit protein bL21m, UniProt P40858)
YML6 (Large ribosomal subunit protein uL4m, UniProt P51998)
MNP1 (Large ribosomal subunit protein bL12m, UniProt P53163)
MRPL50 (Large ribosomal subunit protein bL9m, UniProt P53724)
MRPL19 (Large ribosomal subunit protein uL11m, UniProt P53875)
MRPL22 (Large ribosomal subunit protein uL22m, UniProt P53881)
MRP35 (Large ribosomal subunit protein bL35m, UniProt P53921)
MRPL13 (Large ribosomal subunit protein mL50, UniProt Q02204)
ATP25 (ATPase synthesis protein 25, mitochondrial, UniProt Q03153)
YDR115W (Large ribosomal subunit protein bL34m, UniProt Q04598)
MRPL1 (Large ribosomal subunit protein uL1m, UniProt Q04599)
MRPL51 (Large ribosomal subunit protein mL43, UniProt Q06090)
MHR1 (Large ribosomal subunit protein mL67, UniProt Q06630)
MRPL35 (Large ribosomal subunit protein mL38, UniProt Q06678)
MRPL23 (Large ribosomal subunit protein uL13m, UniProt Q12487)

Evidence: machine learning method evidence used in automatic assertion (ECO:0008004)

Complex: Predicted complex ATP25-IMG1-IMG2-MHR1 and others
Complex Portal accession: CPX-27709